Phospholipid metabolism in Antrihabitans cavernicola

Class: Lipid metabolism. Proteins placed by automatic annotation (unreviewed entries).

Other members. Genes: FOY51_22175 (A0A5A7S8A2), pgsA (FOY51_07885, A0A5A7SB20)
